CTP biosynthesis via salvage pathway in Nicotiana tabacum

Class: Pyrimidine metabolism. Proteins placed by automatic annotation (unreviewed entries).

Sub-pathway: CTP from cytidine
Step 1 of 3: uridine/cytidine kinase (EC 2.7.1.48). Genes: LOC107780921 (A0A1S3YXG1), LOC107784213 (A0A1S3Z988), LOC107788651 (A0A1S3ZMR4), LOC107820974 (A0A1S4CPD1)
  uridine + ATP = UMP + ADP + H(+) [RHEA:16825]
  cytidine + ATP = CMP + ADP + H(+) [RHEA:24674]
Step 1 of 3: uridine/cytidine kinase (EC 2.7.1.48). Genes: LOC107778619 (A0A1S3YQA3), LOC107788651 (A0A1S3ZNF6), LOC107821621 (A0A1S4CR05)
  cytidine + ATP = CMP + ADP + H(+) [RHEA:24674]
  uridine + ATP = UMP + ADP + H(+) [RHEA:16825]
